Organism: Elaeis guineensis
Source: MapMan bin assignment (PLAZA 5.0)

Genes assigned to this bin (2):
- p5.00_sc00010_p0008
- p5.00_sc00148_p0031

MapMan bin: Nucleotide metabolism > purines > catabolism > guanosine deaminase (GSDA)
Identifier: 6.1.5.2
Parent bin: Nucleotide metabolism > purines > catabolism
